Phenylacetate degradation in Pseudonocardia endophytica

Class: Aromatic compound metabolism. Proteins placed by automatic annotation (unreviewed entries).

Member: phenylacetate--CoA ligase (EC 6.2.1.30). Genes: EV378_3778 (A0A4R1HHC1)
  2-phenylacetate + ATP + CoA = phenylacetyl-CoA + AMP + diphosphate [RHEA:20956]
